Organism: Thamnocephalis sphaerospora. Proteins placed by automatic annotation (unreviewed entries).

Sub-pathway: isopentenyl diphosphate from (R)-mevalonate
Step 2 of 3: phosphomevalonate kinase (EC 2.7.4.2). Genes: THASP1DRAFT_32358 (A0A4P9XJ86)
  (R)-5-phosphomevalonate + ATP = (R)-5-diphosphomevalonate + ADP [RHEA:16341]

Pathway: isopentenyl diphosphate biosynthesis via mevalonate pathway (isoprenoid biosynthesis) in Thamnocephalis sphaerospora.
